Chromatin organisation > nucleosome remodeling > ISWI chromatin remodeling complexes > ISWI-CDD complex
Glycine max, MapMan bin assignment (PLAZA 5.0)

Identifier: 12.4.2.4
Parent bin: Chromatin organisation > nucleosome remodeling > ISWI chromatin remodeling complexes
Child terms with annotated genes: Chromatin organisation > nucleosome remodeling > ISWI chromatin remodeling complexes > ISWI-CDD complex > component DDR (8); Chromatin organisation > nucleosome remodeling > ISWI chromatin remodeling complexes > ISWI-CDD complex > component DDW (3)

Chromatin organisation > nucleosome remodeling > ISWI chromatin remodeling complexes > ISWI-CDD complex > component DDR (8):
- LOC100780800 (uncharacterized LOC100780800)
- LOC100781163 (DDT domain-containing protein DDR4)
- LOC100795519 (DDT domain-containing protein DDR4)
- LOC100796430 (DDT domain-containing protein DDR4)
- LOC100799592 (DDT domain-containing protein DDR4)
- LOC100816258 (DDT domain-containing protein DDR4)
- LOC100820577 (uncharacterized LOC100820577)
- LOC121173822 (DDT domain-containing protein DDR4)

Chromatin organisation > nucleosome remodeling > ISWI chromatin remodeling complexes > ISWI-CDD complex > component DDW (3):
LOC100784607, LOC100789956, LOC100801902
